Tryptophan metabolism - Thermobispora bispora
KEGG pathway tbi00380
Organism: Thermobispora bispora (Prokaryotes > Bacteria > Actinomycetota > Thermobispora)
The steps and any description are KEGG's general ones. This genome's genes are matched to them by orthology.
Class: Metabolism > Amino acid metabolism

Reactions:
* L-Tryptophan => L-Formylkynurenine. L-Tryptophan + Oxygen <=> L-Formylkynurenine (R00678, EC 1.13.11.11). Catalysed by tryptophan 2,3-dioxygenase: Tbis_0143.
* 3-Hydroxy-L-kynurenine => 3-Hydroxyanthranilate. 3-Hydroxy-L-kynurenine + H2O <=> 3-Hydroxyanthranilate + L-Alanine (R02668, EC 3.7.1.3). Catalysed by kynureninase: Tbis_3396.
* 3-Hydroxyanthranilate => Cinnavalininate. 2 3-Hydroxyanthranilate + 4 Oxygen <=> Cinnavalininate + 2 Superoxide + 2 Hydrogen peroxide + 2 H+ (R02670, EC 1.11.1.6). Catalysed by catalase: Tbis_0236.
* Indole-3-acetaldehyde => Indole-3-acetate. Indole-3-acetaldehyde + NAD+ + H2O <=> Indole-3-acetate + NADH + H+ (R02678, EC 1.2.1.3). Catalysed by aldehyde dehydrogenase (NAD+): Tbis_0364, Tbis_2533.
* (Indol-3-yl)acetamide => Indole-3-acetate. (Indol-3-yl)acetamide + H2O <=> Indole-3-acetate + Ammonia (R03096, EC 3.5.1.4). Catalysed by amidase: Tbis_1430, Tbis_2536, Tbis_3208.
* L-Formylkynurenine => Formylanthranilate. L-Formylkynurenine + H2O <=> Formylanthranilate + L-Alanine (R03936, EC 3.7.1.3). Catalysed by kynureninase: Tbis_3396.
* L-Kynurenine => Anthranilate. L-Kynurenine + H2O <=> Anthranilate + L-Alanine (R00987, EC 3.7.1.3). Catalysed by kynureninase: Tbis_3396.
* 2-Oxoadipate => Glutaryl-CoA. 2-Oxoadipate + CoA + NAD+ <=> Glutaryl-CoA + CO2 + NADH + H+ (R01933, EC 1.2.1.-). Catalysed by dihydrolipoyl dehydrogenase: Tbis_1270.
* Glutaryl-CoA => Crotonoyl-CoA. Glutaryl-CoA + Electron-transferring flavoprotein <=> Crotonoyl-CoA + Reduced electron-transferring flavoprotein + CO2 (R02488, EC 1.3.8.6). Catalysed by glutaryl-CoA dehydrogenase: Tbis_1745, Tbis_3206, Tbis_3367.
* Crotonoyl-CoA => (S)-3-Hydroxybutanoyl-CoA. (S)-3-Hydroxybutanoyl-CoA <=> Crotonoyl-CoA + H2O (R03026, EC 4.2.1.17). Catalysed by enoyl-CoA hydratase: Tbis_2854.
* Acetoacetyl-CoA => Acetyl-CoA. 2 Acetyl-CoA <=> CoA + Acetoacetyl-CoA (R00238, EC 2.3.1.9). Catalysed by acetyl-CoA C-acetyltransferase: Tbis_0433, Tbis_0531, Tbis_0917, Tbis_1802, Tbis_3121.
* 5-Hydroxyindoleacetaldehyde => 5-Hydroxyindoleacetate. 5-Hydroxyindoleacetaldehyde + NAD+ + H2O <=> 5-Hydroxyindoleacetate + H+ + NADH (R04903, EC 1.2.1.3). Catalysed by aldehyde dehydrogenase (NAD+): Tbis_0364, Tbis_2533.
